UDP-N-acetyl-alpha-D-glucosamine biosynthesis in Mycetohabitans endofungorum

Class: Nucleotide-sugar biosynthesis. Proteins placed by automatic annotation (unreviewed entries).

Sub-pathway: UDP-N-acetyl-alpha-D-glucosamine from N-acetyl-alpha-D-glucosamine 1-phosphate
Step 1 of 1: UDP-N-acetylglucosamine diphosphorylase (EC 2.7.7.23); glucosamine-1-phosphate N-acetyltransferase (EC 2.3.1.157). Genes: glmU (B0O95_11168, A0A2P5K8F4)
  N-acetyl-alpha-D-glucosamine 1-phosphate + UTP + H(+) = UDP-N-acetyl-alpha-D-glucosamine + diphosphate [RHEA:13509]
  alpha-D-glucosamine 1-phosphate + acetyl-CoA = N-acetyl-alpha-D-glucosamine 1-phosphate + CoA + H(+) [RHEA:13725]
